Polyunsaturated fatty acid biosynthesis in Phocoena sinus

Class: Lipid metabolism. Proteins placed by automatic annotation (unreviewed entries).

Member: very-long-chain 3-oxoacyl-CoA synthase (EC 2.3.1.199). Genes: ELOVL2 (A0A8C9BVG3)
  a very-long-chain acyl-CoA + malonyl-CoA + H(+) = a very-long-chain 3-oxoacyl-CoA + CO2 + CoA [RHEA:32727]
Member: very-long-chain 3-oxoacyl-CoA synthase (EC 2.3.1.199). Genes: ELOVL5 (A0A8C9C965)
  a very-long-chain acyl-CoA + malonyl-CoA + H(+) = a very-long-chain 3-oxoacyl-CoA + CO2 + CoA [RHEA:32727]
  (5Z,8Z,11Z,14Z)-eicosatetraenoyl-CoA + malonyl-CoA + H(+) = (7Z,10Z,13Z,16Z)-3-oxodocosatetraenoyl-CoA + CO2 + CoA [RHEA:36475]
  (9Z,12Z)-octadecadienoyl-CoA + malonyl-CoA + H(+) = (11Z,14Z)-3-oxoicosa-11,14-dienoyl-CoA + CO2 + CoA [RHEA:36503]
  (9Z,12Z,15Z)-octadecatrienoyl-CoA + malonyl-CoA + H(+) = (11Z,14Z,17Z)-3-oxoeicosatrienoyl-CoA + CO2 + CoA [RHEA:36523]
  (9Z)-octadecenoyl-CoA + malonyl-CoA + H(+) = 3-oxo-(11Z)-eicosenoyl-CoA + CO2 + CoA [RHEA:36511]
  (9Z)-hexadecenoyl-CoA + malonyl-CoA + H(+) = 3-oxo-(11Z)-octadecenoyl-CoA + CO2 + CoA [RHEA:39675]
  (6Z,9Z,12Z,15Z)-octadecatetraenoyl-CoA + malonyl-CoA + H(+) = 3-oxo-(8Z,11Z,14Z,17Z)-eicosatetraenoyl-CoA + CO2 + CoA [RHEA:35391]
  (6Z,9Z,12Z)-octadecatrienoyl-CoA + malonyl-CoA + H(+) = 3-oxo-(8Z,11Z,14Z)-eicosatrienoyl-CoA + CO2 + CoA [RHEA:35379]
  (11Z)-octadecenoyl-CoA + malonyl-CoA + H(+) = 3-oxo-(13Z)-eicosenoyl-CoA + CO2 + CoA [RHEA:39679]
Member: very-long-chain 3-oxoacyl-CoA synthase (EC 2.3.1.199). Genes: ELOVL5 (A0A8C9E4R3)
  a very-long-chain acyl-CoA + malonyl-CoA + H(+) = a very-long-chain 3-oxoacyl-CoA + CO2 + CoA [RHEA:32727]
  (5Z,8Z,11Z,14Z)-eicosatetraenoyl-CoA + malonyl-CoA + H(+) = (7Z,10Z,13Z,16Z)-3-oxodocosatetraenoyl-CoA + CO2 + CoA [RHEA:36475]
  (9Z)-octadecenoyl-CoA + malonyl-CoA + H(+) = 3-oxo-(11Z)-eicosenoyl-CoA + CO2 + CoA [RHEA:36511]
  (9Z,12Z,15Z)-octadecatrienoyl-CoA + malonyl-CoA + H(+) = (11Z,14Z,17Z)-3-oxoeicosatrienoyl-CoA + CO2 + CoA [RHEA:36523]
  (9Z,12Z)-octadecadienoyl-CoA + malonyl-CoA + H(+) = (11Z,14Z)-3-oxoicosa-11,14-dienoyl-CoA + CO2 + CoA [RHEA:36503]
  (6Z,9Z,12Z,15Z)-octadecatetraenoyl-CoA + malonyl-CoA + H(+) = 3-oxo-(8Z,11Z,14Z,17Z)-eicosatetraenoyl-CoA + CO2 + CoA [RHEA:35391]
  (6Z,9Z,12Z)-octadecatrienoyl-CoA + malonyl-CoA + H(+) = 3-oxo-(8Z,11Z,14Z)-eicosatrienoyl-CoA + CO2 + CoA [RHEA:35379]
  (9Z)-hexadecenoyl-CoA + malonyl-CoA + H(+) = 3-oxo-(11Z)-octadecenoyl-CoA + CO2 + CoA [RHEA:39675]
  (11Z)-octadecenoyl-CoA + malonyl-CoA + H(+) = 3-oxo-(13Z)-eicosenoyl-CoA + CO2 + CoA [RHEA:39679]
Member: acyl-CoA 6-desaturase (EC 1.14.19.3). Genes: FADS2 (A0A8C9CKS5)
  (9Z,12Z)-octadecadienoyl-CoA + 2 Fe(II)-[cytochrome b5] + O2 + 2 H(+) = (6Z,9Z,12Z)-octadecatrienoyl-CoA + 2 Fe(III)-[cytochrome b5] + 2 H2O [RHEA:47140]
  (9Z,12Z,15Z)-octadecatrienoyl-CoA + 2 Fe(II)-[cytochrome b5] + O2 + 2 H(+) = (6Z,9Z,12Z,15Z)-octadecatetraenoyl-CoA + 2 Fe(III)-[cytochrome b5] + 2 H2O [RHEA:47144]
  (11E)-octadecenoyl-CoA + 2 Fe(II)-[cytochrome b5] + O2 + 2 H(+) = (6Z,11E)-octadecadienoyl-CoA + 2 Fe(III)-[cytochrome b5] + 2 H2O [RHEA:46064]
  (9Z,12Z,15Z,18Z,21Z)-tetracosapentaenoyl-CoA + 2 Fe(II)-[cytochrome b5] + O2 + 2 H(+) = (6Z,9Z,12Z,15Z,18Z,21Z)-tetracosahexaenoyl-CoA + 2 Fe(III)-[cytochrome b5] + 2 H2O [RHEA:36999]
  (11Z,14Z,17Z)-eicosatrienoyl-CoA + 2 Fe(II)-[cytochrome b5] + O2 + 2 H(+) = (8Z,11Z,14Z,17Z)-eicosatetraenoyl-CoA + 2 Fe(III)-[cytochrome b5] + 2 H2O [RHEA:39571]
  (11Z,14Z)-eicosadienoyl-CoA + 2 Fe(II)-[cytochrome b5] + O2 + 2 H(+) = (8Z,11Z,14Z)-eicosatrienoyl-CoA + 2 Fe(III)-[cytochrome b5] + 2 H2O [RHEA:39567]
Member: acyl-CoA 6-desaturase (EC 1.14.19.3). Genes: FADS2 (A0A8C9CC49)
  (9Z,12Z,15Z)-octadecatrienoyl-CoA + 2 Fe(II)-[cytochrome b5] + O2 + 2 H(+) = (6Z,9Z,12Z,15Z)-octadecatetraenoyl-CoA + 2 Fe(III)-[cytochrome b5] + 2 H2O [RHEA:47144]
  (9Z,12Z)-octadecadienoyl-CoA + 2 Fe(II)-[cytochrome b5] + O2 + 2 H(+) = (6Z,9Z,12Z)-octadecatrienoyl-CoA + 2 Fe(III)-[cytochrome b5] + 2 H2O [RHEA:47140]
  (11Z,14Z,17Z)-eicosatrienoyl-CoA + 2 Fe(II)-[cytochrome b5] + O2 + 2 H(+) = (8Z,11Z,14Z,17Z)-eicosatetraenoyl-CoA + 2 Fe(III)-[cytochrome b5] + 2 H2O [RHEA:39571]
  (9Z,12Z,15Z,18Z,21Z)-tetracosapentaenoyl-CoA + 2 Fe(II)-[cytochrome b5] + O2 + 2 H(+) = (6Z,9Z,12Z,15Z,18Z,21Z)-tetracosahexaenoyl-CoA + 2 Fe(III)-[cytochrome b5] + 2 H2O [RHEA:36999]
  (11Z,14Z)-eicosadienoyl-CoA + 2 Fe(II)-[cytochrome b5] + O2 + 2 H(+) = (8Z,11Z,14Z)-eicosatrienoyl-CoA + 2 Fe(III)-[cytochrome b5] + 2 H2O [RHEA:39567]
  (11E)-octadecenoyl-CoA + 2 Fe(II)-[cytochrome b5] + O2 + 2 H(+) = (6Z,11E)-octadecadienoyl-CoA + 2 Fe(III)-[cytochrome b5] + 2 H2O [RHEA:46064]
Other members. Genes: FADS3 (A0A8C9CDR9)
